KBase model GCF_000006175.1: Exchange and demand reactions
Organism: Methanococcus voltae A3
43 reactions.

Boundary reactions, extracellular space, leaves the system: CO2; Butyro-betaine; Vitamin B12r; L-Arginine; ARSENOBETAINE; N2; Ornithine; Glycerol-3-phosphate; BET; Nitrate; Hg2+; HYXN; Uracil; Taurine; Formate; crotonobetaine; L-Glutamine; Cd2+; Cbl; L-Glutamate; Vitamin B12; Pb; L-Proline.

Boundary reactions, extracellular space, both ways: Fe2+; Co2+; Mg; Cl-; Mn2+; Zn2+; fe3; D-Glucose; NH3; Na+; Phosphate; Ca2+; K+; O2; H+; H2O; Cu2+; Sulfate.

Boundary reactions, cytosol, leaves the system: S-Adenosyl-4-methylthio-2-oxobutanoate; Biomass.